Adenosylcobalamin biosynthesis in Duganella vulcania

Class: Cofactor biosynthesis. Proteins placed by automatic annotation (unreviewed entries).

Sub-pathway: cob(II)yrinate a,c-diamide from sirohydrochlorin (anaerobic route)
Step 6 of 10: cobalt-precorrin-5B (C(1))-methyltransferase (EC 2.1.1.195). Genes: cbiD (GTP81_24695, A0A845HU91)
  Co-precorrin-5B + S-adenosyl-L-methionine = Co-precorrin-6A + S-adenosyl-L-homocysteine [RHEA:26285]

Sub-pathway: adenosylcobalamin from cob(II)yrinate a,c-diamide
Step 2 of 7: corrinoid adenosyltransferase (EC 2.5.1.17). Genes: cobO (GTP81_28435, A0A845HTB0)
  2 cob(II)yrinate a,c diamide + reduced [electron-transfer flavoprotein] + 2 ATP = 2 adenosylcob(III)yrinate a,c-diamide + 2 triphosphate + oxidized [electron-transfer flavoprotein] + 3 H(+) [RHEA:11528]
  2 cob(II)alamin + reduced [electron-transfer flavoprotein] + 2 ATP = 2 adenosylcob(III)alamin + 2 triphosphate + oxidized [electron-transfer flavoprotein] + 3 H(+) [RHEA:28671]
Step 5 of 7: adenosylcobinamide-phosphate guanylyltransferase (EC 2.7.7.62); adenosylcobinamide kinase (EC 2.7.1.156). Genes: cobU (GTP81_28445, A0A845HT44)
  adenosylcob(III)inamide phosphate + GTP + H(+) = adenosylcob(III)inamide-GDP + diphosphate [RHEA:22712]
  adenosylcob(III)inamide + ATP = adenosylcob(III)inamide phosphate + ADP + H(+) [RHEA:15769]
  adenosylcob(III)inamide + GTP = adenosylcob(III)inamide phosphate + GDP + H(+) [RHEA:15765]
Step 7 of 7: adenosylcobinamide-GDP ribazoletransferase (EC 2.7.8.26). Genes: cobS (GTP81_28410, A0A845HPE4)
  alpha-ribazole 5'-phosphate + adenosylcob(III)inamide-GDP = adenosylcob(III)alamin 5'-phosphate + GMP + H(+) [RHEA:23560]
  alpha-ribazole + adenosylcob(III)inamide-GDP = adenosylcob(III)alamin + GMP + H(+) [RHEA:16049]

Not placed at a step:
Member: threonine-phosphate decarboxylase (EC 4.1.1.81). Genes: GTP81_28455 (A0A845HPW0)
  O-phospho-L-threonine + H(+) = (R)-1-aminopropan-2-yl phosphate + CO2 [RHEA:11492]
Other members. Genes: cobJ (GTP81_24670, A0A845HKR9), cbiN (GTP81_24725, A0A845HKS9), cobD (GTP81_22665, A0A845HLD0), GTP81_24700 (A0A845HN20), cbiE (GTP81_24690, A0A845HR18), cbiM (GTP81_24730, A0A845HR64), cobM (GTP81_24710, A0A845HRA0), cobQ (GTP81_28465, A0A845HTE0), cobD (GTP81_28450, A0A845HWF0)
